A KEGG organism pathway
Organism: Mustela putorius furo (domestic ferret) (Eukaryotes > Animals > Mammals > Carnivora)
Projected from a reference pathway through KEGG orthologs, so not all of it need apply to this organism.

Interactions and regulation (reference wiring, genes placed by orthology)
Key: -> activation, -| inhibition, => induced expression, =| repressed expression, --- binding, -+- dissociation, ..> indirect effect, -/- lost interaction, ... state change.
RAPGEF4/RAPGEF3 -> the complex of RAP1A/RAP1B + RASSF5
the complex of RAP1A/RAP1B + RASSF5 -> the complex of ITGB1 + ITGA4; the complex of ITGAL + ITGB2; the complex of ITGAM + ITGB2
the complex of ITGAL + ITGB2 -> VAV1/VAV3/VAV2
the complex of ITGAL + ITGB2 ..> PTK2B
VAV1/VAV3/VAV2 -> RHOA
RHOA -> ROCK1/ROCK2
ROCK1/ROCK2 -> MYL2 group (MYL2, MYL5, MYL7, MYL9, MYL10, MYL11, 101686513 [MYL12], 101686987 [MYL12], 101692284 [MYL12])
PTK2B ..> VAV1/VAV3/VAV2
VAV1/VAV3/VAV2 -> RAC2; CDC42; RAC1
JAM3 --- the complex of ITGB2 + ITGAM
F11R --- the complex of ITGB2 + ITGAL
VCAM1 --- the complex of ITGB1 + ITGA4; MSN/EZR
VCAM1 ..> PIK3CD group (PIK3CD, PIK3CB, PIK3CA, PIK3R2, PIK3R3, PIK3R1)
MSN/EZR ..> ACTG1/ACTB
PIK3CD group ..> RAC1
RAC1 -> the complex of CYBB + 101672987 [CYBA] + NCF2 + NCF1 + NCF4
MSN/EZR --- ICAM1
ICAM1 --- the complex of ITGAL + ITGB2
ICAM1 -> PLCG1/PLCG2
ICAM1 ..> RHOA
RHOA ..> PTK2; PXN; BCAR1
ROCK1/ROCK2 -> MYL2 group (phosphorylation)
MYL2 group -> ACTG1/ACTB
ACTG1/ACTB --- CTNNA1/CTNNA2/101686603 [CTNNA]
CTNNA1/CTNNA2/101686603 [CTNNA] --- CTNNB1
THY1 --- the complex of ITGAM + ITGB2
THY1 -| ARHGAP35/ARHGAP5
ARHGAP35/ARHGAP5 -| RHOA
CXCL12 --- CXCR4
CXCR4 --- GNAI1/GNAI2/GNAI3
CXCR4 ..> PTK2B
GNAI1/GNAI2/GNAI3 -> PIK3CD group
PIK3CD group -> ITK/TXK
ITK/TXK -> VAV1/VAV3/VAV2
JAM2 --- the complex of ITGB1 + ITGA4
CD99L2 --- CD99L2
PECAM1 --- CTNNB1
PECAM1 -+- PECAM1
PRKCA/PRKCB/PRKCG ..> PTK2; PXN; BCAR1
RAP1A/RAP1B -| RHOA; SIPA1
RAP1A/RAP1B --- AFDN
CLDN2 group (CLDN2, CLDN6, CLDN12, CLDN9, CLDN7, CLDN34, CLDN25, CLDN10, CLDN14, CLDN1, CLDN16, CLDN19, CLDN22, CLDN24, CLDN20, CLDN3, CLDN4, CLDN17, CLDN15, CLDN8, CLDN18, CLDN5, CLDN23, CLDN11, OCLN, ESAM, 101691620 [CLDN]) --- CLDN2 group
CDH5 --- CTNND1; CTNNB1
CDH5 -+- CDH5

Genes
PIK3CD (101676567): phosphatidylinositol 4,5-bisphosphate 3-kinase catalytic subunit delta isoform isoform X1 [K00922; EC 2.7.1.153]
PIK3CB (101681650): phosphatidylinositol 4,5-bisphosphate 3-kinase catalytic subunit beta isoform isoform X1 [K00922; EC 2.7.1.153]
PIK3CA (101684443): phosphatidylinositol 4,5-bisphosphate 3-kinase catalytic subunit alpha isoform [K00922; EC 2.7.1.153]
PLCG1 (101685356): 1-phosphatidylinositol 4,5-bisphosphate phosphodiesterase gamma-1 isoform X1 [K01116; EC 3.1.4.11]
MMP2 (101675156): 72 kDa type IV collagenase [K01398; EC 3.4.24.24]
MMP9 (101677351): matrix metalloproteinase-9 isoform X1 [K01403; EC 3.4.24.35]
CTNNB1 (101689502): catenin beta-1 [K02105]
PIK3R2 (101680399): phosphatidylinositol 3-kinase regulatory subunit beta [K02649]
PIK3R3 (101683594): phosphoinositide-3-kinase regulatory subunit alpha/beta/delta [K02649]
PIK3R1 (101683710): phosphatidylinositol 3-kinase regulatory subunit alpha isoform X1 [K02649]
PRKCA (101679339): protein kinase C alpha type isoform X1 [K02677; EC 2.7.11.13]
CXCR4 (101675302): C-X-C chemokine receptor type 4 [K04189]
RAPGEF4 (101683321): Rap guanine nucleotide exchange factor 4 [K04351]
RAP1A (101684587): ras-related protein Rap-1A [K04353]
RAC1 (101693834): ras-related C3 botulinum toxin substrate 1 isoform X1 [K04392]
CDC42 (101687739): cell division control protein 42 homolog isoform X1 [K04393]
MAPK14 (101684009): mitogen-activated protein kinase 14 isoform X1 [K04441; EC 2.7.11.24]
MAPK13 (101684873): mitogen-activated protein kinase 13 isoform X1 [K04441; EC 2.7.11.24]
MAPK12 (101686271): mitogen-activated protein kinase 12 [K04441; EC 2.7.11.24]
MAPK11 (101692143): mitogen-activated protein kinase 11 isoform X1 [K04441; EC 2.7.11.24]
RHOA (101679891): transforming protein RhoA [K04513]
ROCK1 (101683021): rho-associated protein kinase 1 [K04514; EC 2.7.11.39]
GNAI1 (101674354): guanine nucleotide-binding protein G(i) subunit alpha-1 isoform X1 [K04630]
GNAI2 (101687914): guanine nucleotide-binding protein G(i) subunit alpha-2 [K04630]
GNAI3 (101691741): guanine nucleotide-binding protein G(k) subunit alpha [K04630]
CTNND1 (101691593): catenin delta-1 isoform X1 [K05690]
CTNNA1 (101674474): catenin alpha-1 [K05691]
101686603: catenin alpha-3-like isoform X1 [K05691]
CTNNA2 (101691723): catenin alpha-2 isoform X1 [K05691]
ACTG1 (101679540): actin, cytoplasmic 2 [K05692]
ACTB (101686268): actin, cytoplasmic 1 [K05692]
ACTN1 (101674626): alpha-actinin-1 isoform X3 [K05699]
ACTN4 (101685186): alpha-actinin-4 isoform X1 [K05699]
VCL (101679725): vinculin isoform X1 [K05700]
AFDN (101688441): afadin isoform X11 [K05702]
ITGAL (101689018): integrin alpha-L isoform X1 [K05718]
ITGB1 (101685180): integrin beta-1 isoform X1 [K05719]
PTK2 (101681759): focal adhesion kinase 1 isoform X1 [K05725; EC 2.7.10.2]
BCAR1 (101691130): breast cancer anti-estrogen resistance protein 1 isoform X1 [K05726]
VAV1 (101673926): proto-oncogene vav isoform X1 [K05730]
VAV3 (101686744): guanine nucleotide exchange factor VAV3 isoform X1 [K05730]
VAV2 (101689143): guanine nucleotide exchange factor VAV2 isoform X3 [K05730]
ARHGAP35 (101671594): rho GTPase-activating protein 35 [K05732]
PXN (101676004): paxillin isoform X1 [K05760]
MSN (101685307): moesin [K05763]
PLCG2 (101670617): 1-phosphatidylinositol 4,5-bisphosphate phosphodiesterase gamma-2 [K05859; EC 3.1.4.11]
PTK2B (101688546): protein-tyrosine kinase 2-beta isoform X1 [K05871; EC 2.7.10.2]
CLDN2 (101672215): claudin-2 [K06087]
CLDN6 (101673157): claudin-6 [K06087]
CLDN12 (101673323): claudin-12 [K06087]
CLDN9 (101673465): claudin-9 [K06087]
CLDN7 (101674441): claudin-7 [K06087]
CLDN34 (101678385): claudin 34 [K06087]
CLDN25 (101679055): putative claudin-25 [K06087]
CLDN10 (101680747): claudin-10 [K06087]
CLDN14 (101681649): claudin-14 [K06087]
CLDN1 (101682168): claudin-1 [K06087]
CLDN16 (101682651): LOW QUALITY PROTEIN: claudin-16 [K06087]
CLDN19 (101683596): claudin-19 [K06087]
CLDN22 (101683784): claudin-22 [K06087]
CLDN24 (101684051): putative claudin-24 [K06087]
CLDN20 (101684141): claudin-20 [K06087]
CLDN3 (101684363): claudin-3 [K06087]
CLDN4 (101684643): claudin-4 [K06087]
CLDN17 (101688953): claudin-17 [K06087]
CLDN15 (101689162): claudin-15 isoform X1 [K06087]
CLDN8 (101689228): claudin-8 [K06087]
CLDN18 (101689836): claudin-18 [K06087]
CLDN5 (101690211): claudin-5 [K06087]
101691620: claudin-6-like [K06087]
CLDN23 (101692056): claudin-23 [K06087]
CLDN11 (101693947): claudin-11 [K06087]
OCLN (101679022): occludin [K06088]
F11R (101690727): junctional adhesion molecule 1 [K06089]
VASP (101690142): vasodilator-stimulated phosphoprotein isoform X2 [K06274]
ITGAM (101674995): integrin alpha-M [K06461]
ITGB2 (101690974): integrin beta-2 [K06464]
PECAM1 (101688056): platelet/endothelial cell adhesion molecule [K06471]
ITGA4 (101681396): integrin alpha-4 [K06483]
ICAM1 (101683044): intercellular adhesion molecule 1 [K06490]
THY1 (101674401): Thy-1 cell surface antigen [K06514]
CD99L2 (101672020): CD99 antigen [K06520]
VCAM1 (101683254): vascular cell adhesion protein 1 [K06527]
CDH5 (101678919): cadherin-5 [K06533]
JAM2 (101677679): junctional adhesion molecule 2 [K06735]
JAM3 (101693698): junctional adhesion molecule 3 [K06785]
ESAM (101679443): endothelial cell adhesion molecule [K06787]
PTPN11 (101678858): tyrosine-protein phosphatase non-receptor type 11 isoform X1 [K07293; EC 3.1.3.48]
101688002: tyrosine-protein phosphatase non-receptor type 11 isoform X1 [K07293; EC 3.1.3.48]
ITK (101682037): tyrosine-protein kinase ITK/TSK isoform X1 [K07363; EC 2.7.10.2]
RAP1B (101691404): ras-related protein Rap-1b [K07836]
RAC2 (101676559): ras-related C3 botulinum toxin substrate 2 [K07860]
RHOH (101690777): Ras homolog gene family, member H [K07873]
EZR (101679836): ezrin isoform X1 [K08007]
101672987: cytochrome b-245, alpha polypeptide [K08009]
NCF2 (101686243): neutrophil cytosol factor 2 [K08010]
NCF1 (101688498): neutrophil cytosol factor 1 [K08011]
NCF4 (101670482): neutrophil cytosol factor 4 [K08012]
SIPA1 (101679533): signal-induced proliferation-associated gene 1 [K08013]
RAPGEF3 (101682435): Rap guanine nucleotide exchange factor 3 [K08014]
RASSF5 (101690092): ras association domain-containing protein 5 isoform X3 [K08015]
TXK (101671279): tyrosine-protein kinase TXK isoform X2 [K08016; EC 2.7.10.2]
CXCL12 (101688833): stromal cell-derived factor 1 isoform X2 [K10031]
MYL2 (101670913): myosin regulatory light chain 2, ventricular/cardiac muscle isoform [K10351]
MYL5 (101690344): myosin light chain 5 [K12753]
MYL7 (101686312): myosin regulatory light chain 2, atrial isoform isoform X1 [K12754]
MYL9 (101679631): myosin regulatory light polypeptide 9 [K12755]
MYL10 (101691164): myosin regulatory light chain 10 [K12756]
101686513: myosin regulatory light chain 12B [K12757]
101686987: myosin regulatory light polypeptide 9 isoform X1 [K12757]
101692284: myosin regulatory light chain 12B [K12757]
MYL11 (101692429): myosin regulatory light chain 2, skeletal muscle isoform [K12758]
ARHGAP5 (101677753): rho GTPase-activating protein 5 isoform X1 [K13709]
ROCK2 (101681879): rho-associated protein kinase 2 isoform X1 [K17388; EC 2.7.11.39]
PRKCB (101680372): protein kinase C beta type isoform X1 [K19662; EC 2.7.11.13]
PRKCG (101671536): protein kinase C gamma type [K19663; EC 2.7.11.13]
CYBB (101677761): NADPH oxidase 2 [K21421; EC 1.-.-.-]

Name of this pathway: Leukocyte transendothelial migration - Mustela putorius furo (domestic ferret)
KEGG pathway mpuf04670
Class: Organismal Systems > Immune system
